# RNA biosynthesis > transcriptional regulation > C2C2 transcription factor superfamily > GATA trancription factor families

Organism: Musa acuminata
Source: MapMan bin assignment (PLAZA 5.0)

RNA biosynthesis > transcriptional regulation > C2C2 transcription factor superfamily > GATA trancription factor families > transcription factor (A/B-GATA) (42):
Ma11_g16340 Ma10_g09010 Ma08_g12590 Ma02_g20490 Ma05_g23340 Ma04_g37350 Ma02_g18510 Ma10_g27450 Ma07_g27100 Ma05_g22310 Ma04_g31290 Ma11_g02250 Ma05_g15120 Ma07_g26400 Ma04_g27990 Ma02_g04710 Ma07_g08860 Ma05_g13550 Ma02_g17510 Ma04_g02660 Ma01_g08270 Ma01_g04340 Ma01_g19570 Ma04_g20210 Ma11_g15680
Ma04_g19970 Ma07_g03910 Ma05_g13330 Ma08_g25660 Ma04_g10430 Ma06_g29020 Ma09_g21470 Ma11_g10510 Ma04_g36860 Ma08_g34170 Ma02_g14570 Ma06_g28060 Ma03_g00620 Ma11_g04170 Ma03_g32300 Ma03_g32910 Ma04_g35630

RNA biosynthesis > transcriptional regulation > C2C2 transcription factor superfamily > GATA trancription factor families > transcription factor (C-GATA) (8):
Ma09_g13390, Ma06_g06080, Ma02_g06490, Ma10_g09010, Ma07_g01660, Ma10_g07400, Ma00_g01930, Ma03_g05210

RNA biosynthesis > transcriptional regulation > C2C2 transcription factor superfamily > GATA trancription factor families > transcription factor (D-GATA) (6):
Ma04_g18420 Ma11_g21420 Ma02_g20140 Ma11_g16250 Ma08_g15370 Ma05_g20620

Identifier: 15.5.1.3
Parent bin: RNA biosynthesis > transcriptional regulation > C2C2 transcription factor superfamily
Child terms with annotated genes: RNA biosynthesis > transcriptional regulation > C2C2 transcription factor superfamily > GATA trancription factor families > transcription factor (A/B-GATA) (42); RNA biosynthesis > transcriptional regulation > C2C2 transcription factor superfamily > GATA trancription factor families > transcription factor (C-GATA) (8); RNA biosynthesis > transcriptional regulation > C2C2 transcription factor superfamily > GATA trancription factor families > transcription factor (D-GATA) (6)
